L-homocysteine biosynthesis in Azospirillum ramasamyi

Class: Amino-acid biosynthesis. Proteins placed by automatic annotation (unreviewed entries).

Sub-pathway: L-homocysteine from S-adenosyl-L-homocysteine
Step 1 of 1: adenosylhomocysteinase (EC 3.13.2.1). Genes: ahcY (DM194_12550, A0A2U9S7P3)
  S-adenosyl-L-homocysteine + H2O = L-homocysteine + adenosine [RHEA:21708]
